Organism: Pseudomonas wadenswilerensis. Proteins placed by automatic annotation (unreviewed entries).

Sub-pathway: CMP-3-deoxy-D-manno-octulosonate from 3-deoxy-D-manno-octulosonate and CTP
Step 1 of 1: 3-deoxy-manno-octulosonate cytidylyltransferase (EC 2.7.7.38). Genes: kdsB (CCOS864_01686, A0A380SW75)
  3-deoxy-alpha-D-manno-oct-2-ulosonate + CTP = CMP-3-deoxy-beta-D-manno-octulosonate + diphosphate [RHEA:23448]

Pathway: CMP-3-deoxy-D-manno-octulosonate biosynthesis (nucleotide-sugar biosynthesis) in Pseudomonas wadenswilerensis.
